L-lysine biosynthesis via DAP pathway in Methanotorris igneus Kol 5

Class: Amino-acid biosynthesis. Proteins placed by automatic annotation (unreviewed entries).

Sub-pathway: (S)-tetrahydrodipicolinate from L-aspartate
Step 1 of 4: aspartate kinase (EC 2.7.2.4). Genes: Metig_1314 (F6BEQ4)
  L-aspartate + ATP = 4-phospho-L-aspartate + ADP [RHEA:23776]
Step 2 of 4: aspartate-semialdehyde dehydrogenase (EC 1.2.1.11). Genes: asd (Metig_0651, F6BCJ0)
  L-aspartate 4-semialdehyde + phosphate + NADP(+) = 4-phospho-L-aspartate + NADPH + H(+) [RHEA:24284]
Step 3 of 4: 4-hydroxy-tetrahydrodipicolinate synthase (EC 4.3.3.7). Genes: dapA (Metig_1319, F6BEQ9)
  L-aspartate 4-semialdehyde + pyruvate = (2S,4S)-4-hydroxy-2,3,4,5-tetrahydrodipicolinate + H2O + H(+) [RHEA:34171]
Step 4 of 4: 4-hydroxy-tetrahydrodipicolinate reductase (EC 1.17.1.8). Genes: dapB (Metig_1657, F6BBQ9)
  (S)-2,3,4,5-tetrahydrodipicolinate + NAD(+) + H2O = (2S,4S)-4-hydroxy-2,3,4,5-tetrahydrodipicolinate + NADH + H(+) [RHEA:35323]
  (S)-2,3,4,5-tetrahydrodipicolinate + NADP(+) + H2O = (2S,4S)-4-hydroxy-2,3,4,5-tetrahydrodipicolinate + NADPH + H(+) [RHEA:35331]

Sub-pathway: DL-2,6-diaminopimelate from LL-2,6-diaminopimelate
Step 1 of 1: diaminopimelate epimerase (EC 5.1.1.7). Genes: dapF (Metig_0084, F6BEI4)
  (2S,6S)-2,6-diaminopimelate = meso-2,6-diaminopimelate [RHEA:15393]

Sub-pathway: L-lysine from DL-2,6-diaminopimelate
Step 1 of 1: diaminopimelate decarboxylase (EC 4.1.1.20). Genes: lysA (Metig_0382, F6BB53)
  meso-2,6-diaminopimelate + H(+) = L-lysine + CO2 [RHEA:15101]
